MapMan bin: Amino acid metabolism > degradation > threonine > threonine aldolase
Species: Secale cereale
Database: MapMan bin assignment (PLAZA 5.0)
Identifier: 4.2.5.1
Parent bin: Amino acid metabolism > degradation > threonine

Genes assigned to this bin (5):
GWHGASIY009902 GWHGASIY030083 GWHGASIY010393 GWHGASIY019532 GWHGASIY030110
